Pathway: Ribosome - Candidatus Ruthia magnifica (Calyptogena magnifica)
KEGG pathway rma03010
Organism: Candidatus Ruthia magnifica (Calyptogena magnifica) (Prokaryotes > Bacteria > other Gammaproteobacteria > Ruthturnera)
Derived from the reference map by orthology, which does not show that the pathway is active here.
Class: Genetic Information Processing > Translation

## Genes
- Rmag_R0040: 16S ribosomal RNA [K01977]
- Rmag_R0037: 23S ribosomal RNA [K01980]
- Rmag_R0036: 5S ribosomal RNA [K01985]
- Rmag_0592: SSU ribosomal protein S1P [K02945]
- Rmag_1072: SSU ribosomal protein S2P [K02967]
- Rmag_0171: SSU ribosomal protein S3P [K02982]
- Rmag_0189: SSU ribosomal protein S4P [K02986]
- Rmag_0182: SSU ribosomal protein S5P [K02988]
- Rmag_0664: SSU ribosomal protein S6P [K02990]
- Rmag_0161: SSU ribosomal protein S7P [K02992]
- Rmag_0179: SSU ribosomal protein S8P [K02994]
- Rmag_0935: SSU ribosomal protein S9P [K02996]
- Rmag_0164: SSU ribosomal protein S10P [K02946]
- Rmag_0188: SSU ribosomal protein S11P [K02948]
- Rmag_0160: SSU ribosomal protein S12P [K02950]
- Rmag_0187: SSU ribosomal protein S13P [K02952]
- Rmag_0178: SSU ribosomal protein S14P [K02954]
- Rmag_0293: SSU ribosomal protein S15P [K02956]
- Rmag_0990: SSU ribosomal protein S16P [K02959]
- Rmag_0174: SSU ribosomal protein S17P [K02961]
- Rmag_0665: SSU ribosomal protein S18P [K02963]
- Rmag_0169: SSU ribosomal protein S19P [K02965]
- Rmag_0749: SSU ribosomal protein S20P [K02968]
- Rmag_0192: SSU ribosomal protein S21P [K02970]
- Rmag_0814: LSU ribosomal protein L1P [K02863]
- Rmag_0168: LSU ribosomal protein L2P [K02886]
- Rmag_0165: LSU ribosomal protein L3P [K02906]
- Rmag_0166: LSU ribosomal protein L4P [K02926]
- Rmag_0177: LSU ribosomal protein L5P [K02931]
- Rmag_0180: LSU ribosomal protein L6P [K02933]
- Rmag_0666: LSU ribosomal protein L9P [K02939]
- Rmag_0813: LSU ribosomal protein L10P [K02864]
- Rmag_0815: LSU ribosomal protein L11P [K02867]
- Rmag_0812: LSU ribosomal protein L12P [K02935]
- Rmag_0936: LSU ribosomal protein L13P [K02871]
- Rmag_0175: LSU ribosomal protein L14P [K02874]
- Rmag_0184: LSU ribosomal protein L15P [K02876]
- Rmag_0172: LSU ribosomal protein L16P [K02878]
- Rmag_0191: LSU ribosomal protein L17P [K02879]
- Rmag_0181: LSU ribosomal protein L18P [K02881]
- Rmag_0872: LSU ribosomal protein L19P [K02884]
- Rmag_0645: LSU ribosomal protein L20P [K02887]
- Rmag_0919: LSU ribosomal protein L21P [K02888]
- Rmag_0170: LSU ribosomal protein L22P [K02890]
- Rmag_0167: LSU ribosomal protein L23P [K02892]
- Rmag_0176: LSU ribosomal protein L24P [K02895]
- Rmag_1067: LSU ribosomal protein L25P [K02897]
- Rmag_0918: LSU ribosomal protein L27P [K02899]
- Rmag_0994: LSU ribosomal protein L28P [K02902]
- Rmag_0173: LSU ribosomal protein L29P [K02904]
- Rmag_0183: LSU ribosomal protein L30P [K02907]
- Rmag_1027: LSU ribosomal protein L31P [K02909]
- Rmag_0485: LSU ribosomal protein L32P [K02911]
- Rmag_0993: LSU ribosomal protein L33P [K02913]
- Rmag_1037: LSU ribosomal protein L34P [K02914]
- Rmag_0646: LSU ribosomal protein L35P [K02916]
- Rmag_0186: LSU ribosomal protein L36P [K02919]
